A KEGG organism pathway
Organism: Aggregatibacter aphrophilus W10433 (Prokaryotes > Bacteria > other Gammaproteobacteria > Aggregatibacter)
Projected from a reference pathway through KEGG orthologs, so not all of it need apply to this organism.

[Reactions]
* Hydrogen selenide => Selenophosphoric acid. ATP + Hydrogen selenide + H2O <=> AMP + Selenophosphoric acid + Orthophosphate (R03595, EC 2.7.9.3). Catalysed by selenide, water dikinase: ADJ80_08900.
* L-Seryl-tRNA(Sec) + Selenophosphoric acid => L-Selenocysteinyl-tRNA(Sec). L-Seryl-tRNA(Sec) + Selenophosphoric acid <=> L-Selenocysteinyl-tRNA(Sec) + Orthophosphate (R08219, EC 2.9.1.1). Catalysed by L-seryl-tRNA(Ser) seleniumtransferase: ADJ80_02480.
* Selenate => Adenylyl selenate. ATP + Selenate <=> Diphosphate + Adenylyl selenate (R04929, EC 2.7.7.4). Catalysed by sulfate adenylyltransferase subunit 1: ADJ80_06110; sulfate adenylyltransferase subunit 2: ADJ80_06115.
* L-Selenocysteine => L-Selenocystathionine. O-Phosphorylhomoserine + L-Selenocysteine <=> L-Selenocystathionine + Orthophosphate (R04944, EC 2.5.1.48). Catalysed by cystathionine gamma-synthase: ADJ80_10865.
* L-Selenocystathionine => Selenohomocysteine. L-Selenocystathionine + H2O <=> Selenohomocysteine + Ammonia + Pyruvate (R04941, EC 4.4.1.13). Catalysed by cysteine-S-conjugate beta-lyase: ADJ80_09140.
* Selenohomocysteine => L-Selenomethionine. Selenohomocysteine + 5-Methyltetrahydropteroyltri-L-glutamate <=> L-Selenomethionine + Tetrahydropteroyltri-L-glutamate (R09365, EC 2.1.1.13, 2.1.1.14). Catalysed by 5-methyltetrahydrofolate--homocysteine methyltransferase: ADJ80_07605; 5-methyltetrahydropteroyltriglutamate--homocysteine methyltransferase: ADJ80_06305.
* L-Selenomethionine => Selenomethionyl-tRNA(Met). ATP + L-Selenomethionine + tRNA(Met) <=> AMP + Diphosphate + Selenomethionyl-tRNA(Met) (R04773, EC 6.1.1.10). Catalysed by methionyl-tRNA synthetase: metG (ADJ80_09965).
* L-Selenocysteine => L-Selenocystathionine. O-Succinyl-L-homoserine + L-Selenocysteine <=> L-Selenocystathionine + Succinate (R04946, EC 2.5.1.48). Catalysed by cystathionine gamma-synthase: ADJ80_10865.
* Selenite => Hydrogen selenide. Hydrogen selenide + 3 NADP+ + 3 H2O <=> Selenite + 3 NADPH + 5 H+ (R03596, EC 1.8.1.9). Catalysed by thioredoxin reductase (NADPH): ADJ80_09280.
* Methylselenic acid => Methaneselenol. 2 NADPH + 2 H+ + Methylselenic acid <=> 2 NADP+ + 2 H2O + Methaneselenol (R09372, EC 1.8.1.9). Catalysed by thioredoxin reductase (NADPH): ADJ80_09280.

Name of this pathway: Selenocompound metabolism - Aggregatibacter aphrophilus W10433
KEGG pathway aaz00450
Class: Metabolism > Metabolism of other amino acids
